MapMan bin: DNA damage response > homologous recombination repair (HR) > DNA resection MRE11-RAD50-NBS1 (MRN) complex > component MRE11
Species: Sequoiadendron giganteum
Database: MapMan bin assignment (PLAZA 5.0)
Identifier: 14.3.3.1
Parent bin: DNA damage response > homologous recombination repair (HR) > DNA resection MRE11-RAD50-NBS1 (MRN) complex

Genes assigned to this bin (1):
- SEGI_22122
